TINAG: predicted functional interactions
Reactome functional interaction network. Organism: Homo sapiens.

- TINAG has a predicted functional interaction (classifier score) with TINAGL1 (0.89).